Nucleotide excision repair - Pseudonocardia alni
KEGG pathway palq03420
Organism: Pseudonocardia alni (Prokaryotes > Bacteria > Actinomycetota > Pseudonocardia)
The steps and any description are KEGG's general ones. This genome's genes are matched to them by orthology.
Only part of this genome's gene assignments is listed here.
Class: Genetic Information Processing > Replication and repair

Nucleotide excision repair (NER) is a mechanism to recognize and repair bulky DNA damage caused by compounds, environmental carcinogens, and exposure to UV-light. In humans hereditary defects in the NER pathway are linked to at least three diseases: xeroderma pigmentosum (XP), Cockayne syndrome (CS), and trichothiodystrophy (TTD). The repair of damaged DNA involves at least 30 polypeptides within two different sub-pathways of NER known as transcription-coupled repair (TCR-NER) and global genome repair (GGR-NER). TCR refers to the expedited repair of lesions located in the actively transcribed strand of genes by RNA polymerase II (RNAP II). In GGR-NER the first step of damage recognition involves XPC-hHR23B complex together with XPE complex (in prokaryotes, uvrAB complex). The following steps of GGR-NER and TCR-NER are similar.

## Genes
ligA (PaSha_17020): DNA ligase (NAD+) [K01972; EC 6.5.1.2]
polA (PaSha_22205): DNA polymerase I [K02335; EC 2.7.7.7]
uvrB (PaSha_26015): excinuclease ABC subunit B [K03702]
mfd (PaSha_06775): transcription-repair coupling factor (superfamily II helicase) [K03723; EC 5.6.2.4]
